Disease: Senior-Loken syndrome 6
Species: Mus musculus
Database: Rat Genome Database disease ontology annotations
Description: A Senior-Loken syndrome characterized by the association of nephronophthisis resulting in end-stage renal disease in the second decade of life with retinal degeneration that has material basis in homozygous mutation in the NPHP6 gene on chromosome 12q21.
Identifier: DOID:0061280
Synonyms: SLSN6
Parent terms: is a Senior-Loken syndrome
Evidence codes: ISO sequence orthology

Genes annotated directly (2):
- Cep290 (centrosomal protein 290): ISO from CTD; ISO from OMIM; ISO from ClinVar PMID:16199547
- Ddhd2 (DDHD domain containing 2): ISO from ClinVar PMID:25741868
